One subsystem of EMBL GEMs Solimonas aquatica DSM 25927, a genome-scale metabolic model of Solimonas aquatica DSM 25927: 36 reactions and 34 genes.
The model file names no subsystems; reactions are grouped by the subsystem or pathway that their identifiers have in BiGG, VMH, KEGG or MetaCyc, so a group may be only a fragment of its pathway.

1. Arsenate reductase, EC 1.20.4.1
   Arsenate + 2 Reduced glutathione → Arsenite + Oxidized glutathione + H2O  (cytosol)
   Genes: WP_093284306.1

2. Chloride transport out via proton antiport (2:1) (periplasm)
   H+ [cytosol] + 2 Chloride [periplasm] → 2 Chloride [cytosol] + H+ [periplasm]
   Genes: WP_093286391.1

3. Cobalt (Co+2) transport out via proton antiport (periplasm)
   Co2+ [cytosol] + H+ [periplasm] → H+ [cytosol] + Co2+ [periplasm]
   Genes: WP_093280883.1 or WP_093286994.1

4. Cuprous Oxidase (Cu+1), EC 1.16.3
   4 Cu+ + 4 H+ + O2 → 4 Cu2+ + 2 H2O  (periplasm)
   Genes: WP_084615699.1

5. Copper transport in via permease (no H+)
   Cu2+ [periplasm] → Cu2+ [cytosol]

6. Copper (Cu+2) ABC transporter (periplasm), EC 3.6.3.4
   ATP [cytosol] + Cu2+ [cytosol] + H2O [cytosol] → ADP [cytosol] + H+ [cytosol] + Phosphate [cytosol] + Cu2+ [periplasm]
   Genes: WP_093289296.1

7. Fe-enterobactin transport via ABC system (periplasm), EC 3.6.3.34
   ATP [cytosol] + H2O [cytosol] + Fe-enterobactin [periplasm] → ADP [cytosol] + Fe-enterobactin [cytosol] + H+ [cytosol] + Phosphate [cytosol]

8. Fe-enterobactin reduction (Fe(III)-unloading)
   FADH2 + 2 Fe-enterobactin → 2 Enterochelin + FAD + 2 Fe2+ + 2 H+  (cytosol)

9. Glycosyl transferase
   Enterochelin + UDPglucose → H+ + UDP + Enterobactin monoglycosylated  (cytosol)
   Genes: WP_093282959.1

10. Glycosyl transferase
   UDPglucose + Enterobactin monoglycosylated → H+ + UDP + Salmochelin-S4  (cytosol)
   Genes: WP_093282959.1

11. Iron (Fe+2) transport out via proton antiport (periplasm)
   Fe2+ [cytosol] + H+ [periplasm] → H+ [cytosol] + Fe2+ [periplasm]
   Genes: WP_093286994.1

12. Iron (II) transport via ABC system (periplasm)
   ATP [cytosol] + H2O [cytosol] + Fe2+ [periplasm] → ADP [cytosol] + Fe2+ [cytosol] + H+ [cytosol] + Phosphate [cytosol]
   Genes: WP_093287262.1

13. Ferroxidase, EC 1.16.3.1
   4 Fe2+ + 4 H+ + O2 → 4 Fe3+ + 2 H2O  (periplasm)
   Genes: WP_084615699.1

14. Fe-enterobactin reduction (Fe(III)-unloading)
   2 Fe-enterobactin + Reduced FMN → 2 Enterochelin + 2 Fe2+ + FMN + 2 H+  (cytosol)

15. Enterochelin transport (secretion periplasm)
   Enterochelin [periplasm] + H+ [periplasm] → H+ [cytosol] + Enterochelin [extracellular space]
   Genes: WP_093286762.1 or WP_093289207.1

16. Magnesium (Mg+2) ABC transporter (ubtake, periplasm), EC 3.6.3.2
   ATP [cytosol] + H2O [cytosol] + Magnesium [periplasm] → ADP [cytosol] + H+ [cytosol] + Magnesium [cytosol] + Phosphate [cytosol]
   Genes: WP_093281145.1 or WP_093285503.1 or WP_093288952.1

17. Manganese (Mn+2) transport out via proton antiport (periplasm)
   Mn2+ [cytosol] + H+ [periplasm] → H+ [cytosol] + Mn2+ [periplasm]
   Genes: WP_093280883.1 or WP_093286994.1

18. Molybdate transport via ABC system (periplasm), EC 3.6.3.29
   ATP [cytosol] + H2O [cytosol] + Molybdate [periplasm] → ADP [cytosol] + H+ [cytosol] + Molybdate [cytosol] + Phosphate [cytosol]
   Genes: (WP_093285880.1 and WP_093285883.1 and WP_093285885.1) or (WP_093289210.1 and WP_093289216.1 and WP_093289217.1 and WP_093289219.1)

19. Sodium proton antiporter (H:NA is 2) (periplasm)
   Sodium [cytosol] + 2 H+ [periplasm] → 2 H+ [cytosol] + Sodium [periplasm]
   Genes: WP_093288568.1

20. Sodium transport out via proton antiport (cytoplasm to periplasm)
   Sodium [cytosol] + H+ [periplasm] → H+ [cytosol] + Sodium [periplasm]
   Genes: WP_093285598.1 or WP_093289222.1

21. Ammonia reversible transport (periplasm)
   Ammonium [periplasm] ⇌ Ammonium [cytosol]
   Genes: WP_093285582.1 or WP_093285702.1 (can also be spontaneous)

22. O2 transport via diffusion (periplasm)
   O2 [periplasm] ⇌ O2 [cytosol]
   Genes: none (spontaneous)

23. Phosphate transport via ABC system (uptake, periplasm), EC 3.6.3.27
   ATP [cytosol] + H2O [cytosol] + Phosphate [periplasm] → ADP [cytosol] + H+ [cytosol] + 2 Phosphate [cytosol]
   Genes: WP_093286762.1 and WP_093286765.1 and WP_093286767.1 and WP_093286831.1

24. Salmochelin S4 Fe III transport via ABC system periplasm
   ATP [cytosol] + H2O [cytosol] + Salmochelin-S4-Fe-III [periplasm] → ADP [cytosol] + H+ [cytosol] + Phosphate [cytosol] + Salmochelin-S4-Fe-III [cytosol]

25. Salmochelin S4 Fe III reduction Fe III unloading
   FADH2 + 2 Salmochelin-S4-Fe-III → FAD + 2 Fe2+ + 2 H+ + 2 Salmochelin-S4  (cytosol)

26. Salmochelin S4 transport secretion periplasm
   H+ [periplasm] + Salmochelin-S4 [periplasm] → H+ [cytosol] + Salmochelin-S4 [extracellular space]

27. Sulfate transport via ABC system (periplasm), EC 3.6.3.25
   ATP [cytosol] + H2O [cytosol] + Sulfate [periplasm] → ADP [cytosol] + H+ [cytosol] + Phosphate [cytosol] + Sulfate [cytosol]
   Genes: (WP_093285880.1 and WP_093285883.1 and WP_093285885.1) or (WP_093289210.1 and WP_093289216.1 and WP_093289217.1 and WP_093289219.1)

28. Thiosulfate transport via ABC system (periplasm), EC 3.6.3.25
   ATP [cytosol] + H2O [cytosol] + Thiosulfate [periplasm] → ADP [cytosol] + H+ [cytosol] + Phosphate [cytosol] + Thiosulfate [cytosol]
   Genes: WP_093289210.1 and WP_093289216.1 and WP_093289217.1 and WP_093289219.1

29. Cadmium (Cd+2) transport out via proton antiport (periplasm)
   Cadmium [cytosol] + H+ [periplasm] → H+ [cytosol] + Cadmium [periplasm]
   Genes: WP_093280883.1 or WP_093286994.1

30. Cadmium (+2) transport in via permease (no H+)
   Cadmium [periplasm] → Cadmium [cytosol]

31. Potassium transport in via proton symport (periplasm)
   H+ [periplasm] + Potassium [periplasm] → H+ [cytosol] + Potassium [cytosol]
   Genes: WP_093284406.1 or WP_093288925.1 or WP_093289626.1 or (WP_093284404.1 and WP_093284406.1)

32. Potassium transport out via proton antiport (periplasm)
   Potassium [cytosol] + H+ [periplasm] → H+ [cytosol] + Potassium [periplasm]
   Genes: WP_093281395.1 or WP_093287961.1 or WP_093288925.1 or WP_093289222.1

33. Nickle (Ni+2) transport out via proton antiport (periplasm)
   Nickel [cytosol] + H+ [periplasm] → H+ [cytosol] + Nickel [periplasm]
   Genes: WP_093280883.1 or WP_093286994.1

34. Nickel transport via ABC system (uptake, periplasm), EC 3.6.3.24
   ATP [cytosol] + H2O [cytosol] + Nickel [periplasm] → ADP [cytosol] + H+ [cytosol] + Nickel [cytosol] + Phosphate [cytosol]
   Genes: WP_093288952.1

35. Zinc (Zn+2) transport out via proton antiport (periplasm)
   Zinc [cytosol] + H+ [periplasm] → H+ [cytosol] + Zinc [periplasm]
   Genes: WP_093280883.1 or WP_093286994.1

36. Zinc transport in via permease (no H+)
   Zinc [periplasm] → Zinc [cytosol]

Genes: WP_093284306.1, WP_093280883.1, WP_093286994.1, WP_093286391.1, WP_084615699.1, WP_093289296.1, WP_093282959.1, WP_093287262.1, WP_093286762.1, WP_093289207.1, WP_093284406.1, WP_093288925.1, WP_093289626.1, WP_093284404.1, WP_093281395.1, WP_093287961.1, WP_093289222.1, WP_093281145.1, WP_093285503.1, WP_093288952.1, WP_093285880.1, WP_093285883.1, WP_093285885.1, WP_093289210.1, WP_093289216.1, WP_093289217.1, WP_093289219.1, WP_093288568.1, WP_093285598.1, WP_093285582.1, WP_093285702.1, WP_093286765.1, WP_093286767.1, WP_093286831.1

Subsystem: Inorganic Ion Transport and Metabolism